# Glycerophospholipid metabolism - Tessaracoccus palaemonis
KEGG pathway tej00564
Organism: Tessaracoccus palaemonis (Prokaryotes > Bacteria > Actinomycetota > Tessaracoccus)
Derived from the reference map by orthology, which does not show that the pathway is active here.
Only part of this genome's gene assignments is listed here.
Class: Metabolism > Lipid metabolism

Reactions
* Phosphatidate => CDP-diacylglycerol. CTP + Phosphatidate <=> Diphosphate + CDP-diacylglycerol (R01799, EC 2.7.7.41). Catalysed by phosphatidate cytidylyltransferase: KDB89_09055.
* 1,2-Diacyl-sn-glycerol => Phosphatidate. ATP + 1,2-Diacyl-sn-glycerol <=> ADP + Phosphatidate (R02240, EC 2.7.1.107). Catalysed by diacylglycerol kinase (ATP): KDB89_05490.
* sn-Glycero-3-phosphocholine => sn-Glycerol 3-phosphate + Choline. sn-Glycero-3-phosphocholine + H2O <=> Choline + sn-Glycerol 3-phosphate (R01030, EC 3.1.4.46). Catalysed by glycerophosphoryl diester phosphodiesterase: KDB89_01375, KDB89_07465, KDB89_13855.
* sn-Glycerol 3-phosphate <=> Glycerone phosphate. sn-Glycerol 3-phosphate + NAD+ <=> Glycerone phosphate + NADH + H+ (R00842, EC 1.1.1.94). Catalysed by glycerol-3-phosphate dehydrogenase (NAD(P)+): KDB89_02920.
* 1-Acyl-sn-glycerol 3-phosphate => Phosphatidate. Phosphatidate + CoA <=> 1-Acyl-sn-glycerol 3-phosphate + Acyl-CoA (R02241, EC 2.3.1.51). Catalysed by 1-acyl-sn-glycerol-3-phosphate acyltransferase: KDB89_00655, KDB89_09690.
* sn-Glycerol 3-phosphate <=> Glycerone phosphate. sn-Glycerol 3-phosphate + NADP+ <=> Glycerone phosphate + NADPH + H+ (R00844, EC 1.1.1.94). Catalysed by glycerol-3-phosphate dehydrogenase (NAD(P)+): KDB89_02920.
* sn-Glycerol 3-phosphate <=> Glycerone phosphate. sn-Glycerol 3-phosphate + FAD <=> Glycerone phosphate + FADH2 (R00848, EC 1.1.5.3). Catalysed by glycerol-3-phosphate dehydrogenase: glpA (KDB89_13975), KDB89_14400; glycerol-3-phosphate dehydrogenase subunit B: glpB (KDB89_13970).
* sn-Glycerol 3-phosphate => CDP-glycerol. CTP + sn-Glycerol 3-phosphate <=> Diphosphate + CDP-glycerol (R00856, EC 2.7.7.39). Catalysed by glycerol-3-phosphate cytidylyltransferase: KDB89_02795.
* sn-Glycero-3-phosphoethanolamine => Ethanolamine + sn-Glycerol 3-phosphate. sn-Glycero-3-phosphoethanolamine + H2O <=> Ethanolamine + sn-Glycerol 3-phosphate (R01470, EC 3.1.4.46). Catalysed by glycerophosphoryl diester phosphodiesterase: KDB89_01375, KDB89_07465, KDB89_13855.
* CDP-diacylglycerol => Phosphatidylglycerophosphate. CDP-diacylglycerol + sn-Glycerol 3-phosphate <=> CMP + Phosphatidylglycerophosphate (R01801, EC 2.7.8.5). Catalysed by CDP-diacylglycerol---glycerol-3-phosphate 3-phosphatidyltransferase: pgsA (KDB89_05665).
* CDP-diacylglycerol + Phosphatidylglycerol => Cardiolipin. Phosphatidylglycerol + CDP-diacylglycerol <=> Cardiolipin + CMP (R02030, EC 2.7.8.41). Catalysed by cardiolipin synthase (CMP-forming): KDB89_07575.
